Carbohydrate-active enzymes of one genome, by CAZy family (locus or protein name [GenBank protein]).
Glycoside Hydrolases (GH) in 44 proteins; GlycosylTransferases (GT) in 74 proteins; Polysaccharide Lyases (PL) in 1 proteins; Carbohydrate Esterases (CE) in 4 proteins; Carbohydrate-Binding Modules (CBM) in 4 proteins

GH1 (1): LHFGNBLO_005839 [UVK38646.1]
GH3 (3): LHFGNBLO_002728 [UVK41162.1]; LHFGNBLO_003504 (NagZ) [UVK36570.1]; LHFGNBLO_002754 [UVK41185.1]
GH4 (2): LHFGNBLO_002952 [UVK36068.1]; LHFGNBLO_002957 [UVK36073.1]
GH5 (1): LHFGNBLO_001462 [UVK40037.1]
GH8 (2): LHFGNBLO_004015 [UVK37026.1]; LHFGNBLO_004904 [UVK37813.1]
GH13 (3): LHFGNBLO_005328 [UVK38191.1]; LHFGNBLO_003467 [UVK36541.1]; LHFGNBLO_000604 [UVK39261.1]
GH15 (1): LHFGNBLO_001219 [UVK39813.1]
GH16 (3): LHFGNBLO_000492 [UVK39162.1]; LHFGNBLO_004561 [UVK37514.1]; LHFGNBLO_002814 [UVK41238.1]
GH23 (6): LHFGNBLO_006219 [UVK35947.1]; LHFGNBLO_006223 [UVK35951.1]; LHFGNBLO_002655 [UVK41099.1]; LHFGNBLO_001536 [UVK41459.1]; LHFGNBLO_005222 [UVK38094.1]; LHFGNBLO_003121 [UVK36224.1]
GH25 (4): LHFGNBLO_003113 [UVK36217.1]; LHFGNBLO_005444 [UVK41721.1]; LHFGNBLO_005219 [UVK38091.1]; LHFGNBLO_004190 [UVK37189.1]
GH102 (1): LHFGNBLO_001028 [UVK39636.1]
GH103 (4): LHFGNBLO_000327 [UVK39015.1]; LHFGNBLO_001103 [UVK39704.1]; LHFGNBLO_002154 [UVK40664.1]; LHFGNBLO_003112 [UVK36216.1]
GH108 (1): LHFGNBLO_004691 [UVK37628.1]
GH127 (2): LHFGNBLO_006145 [UVK35901.1]; LHFGNBLO_004554 [UVK37508.1]
GH144 (2): LHFGNBLO_000514 [UVK39182.1]; LHFGNBLO_000155 [UVK38857.1]
GH176 (1): LHFGNBLO_004018 [UVK37029.1]
GHnc (3): LHFGNBLO_003062 [UVK41561.1]; LHFGNBLO_000485 [UVK39156.1]; LHFGNBLO_002292 [UVK41503.1]
GT1 (3): LHFGNBLO_001844 [UVK40380.1]; LHFGNBLO_001850 [UVK40385.1]; LHFGNBLO_001182 [UVK39779.1]
GT2 (23): LHFGNBLO_006529 (NodC) [UVK35673.1]; LHFGNBLO_002797 [UVK41221.1]; LHFGNBLO_001657 [UVK40217.1]; LHFGNBLO_005918 [UVK38707.1]; LHFGNBLO_002799 [UVK41223.1]; LHFGNBLO_004268 [UVK37261.1]; LHFGNBLO_002340 [UVK40818.1]; LHFGNBLO_000480 [UVK39151.1]; LHFGNBLO_002802 [UVK41226.1]; LHFGNBLO_002805 [UVK41229.1]; LHFGNBLO_000494 [UVK39164.1]; LHFGNBLO_004902 (BcsA) [UVK37811.1]; LHFGNBLO_000482 [UVK39153.1]; LHFGNBLO_001655 [UVK40215.1]; LHFGNBLO_002803 [UVK41227.1]; LHFGNBLO_000916 [UVK39533.1]; LHFGNBLO_002796 [UVK41543.1]; LHFGNBLO_000683 [UVK39332.1]; LHFGNBLO_003426 [UVK41579.1]; LHFGNBLO_001725 [UVK40276.1]; LHFGNBLO_002812 [UVK41236.1]; LHFGNBLO_000481 [UVK39152.1]; LHFGNBLO_001693 [UVK40246.1]
GT4 (17): LHFGNBLO_002516 [UVK40976.1]; LHFGNBLO_000490 [UVK39160.1]; LHFGNBLO_003468 [UVK36542.1]; LHFGNBLO_005837 (fragment) [UVK41756.1]; LHFGNBLO_000488 [UVK39158.1]; LHFGNBLO_001653 [UVK41464.1]; LHFGNBLO_002820 [UVK41244.1]; LHFGNBLO_004329 [UVK37315.1]; LHFGNBLO_004017 [UVK37028.1]; LHFGNBLO_002807 [UVK41231.1]; LHFGNBLO_005366 [UVK38226.1]; LHFGNBLO_000489 [UVK39159.1]; LHFGNBLO_004692 [UVK41667.1]; LHFGNBLO_001098 [UVK39699.1]; LHFGNBLO_005365 [UVK38225.1]; LHFGNBLO_002821 [UVK41245.1]; LHFGNBLO_002817 [UVK41241.1]
GT4+GT4+GT4 (1): LHFGNBLO_005363 [UVK38223.1]
GT5 (1): LHFGNBLO_005331 (GlgA) [UVK38194.1]
GT9 (3): LHFGNBLO_002630 (WaaF) [UVK41076.1]; LHFGNBLO_005381 [UVK38238.1]; LHFGNBLO_002629 (WaaC) [UVK41075.1]
GT19 (1): LHFGNBLO_004039 (LpxB) [UVK37048.1]
GT20 (1): LHFGNBLO_004019 [UVK37030.1]
GT21 (1): LHFGNBLO_000216 [UVK38910.1]
GT25 (2): LHFGNBLO_004693 [UVK37629.1]; LHFGNBLO_000443 [UVK41382.1]
GT25+GT121 (1): LHFGNBLO_005369 [UVK38228.1]
GT26 (2): LHFGNBLO_005916 [UVK38705.1]; LHFGNBLO_001658 [UVK40218.1]
GT28 (1): LHFGNBLO_003135 (MurG) [UVK36236.1]
GT30 (1): LHFGNBLO_004544 (WaaA) [UVK37499.1]
GT32+GT62 (1): LHFGNBLO_000516 [UVK39183.1]
GT35 (1): LHFGNBLO_005334 [UVK38197.1]
GT51 (5): LHFGNBLO_003054 (PbpC) [UVK36165.1]; LHFGNBLO_001542 [UVK41460.1]; LHFGNBLO_001941 [UVK40471.1]; LHFGNBLO_003768 [UVK36806.1]; LHFGNBLO_005284 [UVK38149.1]
GT84+GH189+GH94 (1): LHFGNBLO_004504 [UVK37461.1]
GT119 (1): LHFGNBLO_003134 (FtsW) [UVK36235.1]
GTnc (5): LHFGNBLO_000515 [UVK41388.1]; LHFGNBLO_005470 [UVK41726.1]; LHFGNBLO_002447 [UVK40914.1]; LHFGNBLO_004922 [UVK37826.1]; LHFGNBLO_001685 [UVK40241.1]
PL38 (1): LHFGNBLO_002139 [UVK41489.1]
CE4 (2): LHFGNBLO_006528 (NodB) [UVK35672.1]; LHFGNBLO_000587 (PuuE) [UVK39244.1]
CE9 (1): LHFGNBLO_000638 (NagA) [UVK39291.1]
CE11 (1): LHFGNBLO_003142 (LpxC) [UVK36243.1]
CBM48+GH13 (2): LHFGNBLO_005329 (GlgX) [UVK38192.1]; LHFGNBLO_005333 (GlgB) [UVK38196.1]
CBM50 (1): LHFGNBLO_005166 [UVK38043.1]
CBM50+CBM50 (1): LHFGNBLO_003513 [UVK36578.1]

Name of this entry: Mesorhizobium sp. AR10.